Organism: Oryza sativa Kitaake
Source: MapMan bin assignment (PLAZA 5.0)

Genes assigned to this bin (1):
- OsKitaake06g080700

MapMan bin: RNA biosynthesis > RNA polymerase II-dependent transcription > transcription co-activation > MEDIATOR complex > head module > component MED6
Identifier: 15.3.4.4.1.1
Parent bin: RNA biosynthesis > RNA polymerase II-dependent transcription > transcription co-activation > MEDIATOR complex > head module
